Condensation of Prophase Chromosomes

Organism: Mus musculus
Source: Reactome R-MMU-2299718; GO: mitotic chromosome condensation (GO:0007076)

Inferred computationally, by protein orthology, from the curated human pathway; names of forms and residue numbers follow that pathway's proteins.

Evidence (PubMed): 20622854, 12086618, 18367646, 12208845, 20966048, 21498573

Part of: Mitotic Prophase

Steps, following the curated links (steps without a link are placed after those that make their inputs):

1. CDK1 phosphorylates condensin II subunit NCAPD3
Inputs: Condensin II:Nucleosome with H4K20me1 + ATP
Outputs: ADP + Phosphorylated Condensin II:Nucleosome
Compartment: nucleoplasm
Enzyme or catalyst: CCNB1:p-T161-CDK1, cyclin-dependent protein serine/threonine kinase activity (EC 2.7.11.22)
Where:
  Condensin II:Nucleosome with H4K20me1 = complex of Condensin II, Nucleosome with H3K4me2/3:H4K20me1
  Condensin II = complex of SMC2, NCAPH2, NCAPG2, NCAPD3, SMC4
  Nucleosome with H3K4me2/3:H4K20me1 = complex of 2 H3K4me2/3, 2 Histone H2B, 2 H4c11 {N6-methyl-L-lysine at 21}, 2 Histone H2A
  H3K4me2/3 = any of H3K4me2, H3K4me3
  H3K4me2 = any of Me2K5-Hist1h3a (H3c1), Me2K5-Hist1h3b (H3c2), Me2K5-H3f3a (H3-3a), H3f4 {N6,N6-dimethyl-L-lysine at 5}
  Me2K5-Hist1h3a (H3c1): with N6,N6-dimethyl-L-lysine at 5
  Me2K5-Hist1h3b (H3c2): with N6,N6-dimethyl-L-lysine at 5
  Me2K5-H3f3a (H3-3a): with N6,N6-dimethyl-L-lysine at 5
  H3K4me3 = any of Me3K5-Hist1h3a (H3c1), Me3K5-Hist1h3b (H3c2), Me3K5-H3f3a (H3-3a), H3f4 {N6,N6,N6-trimethyl-L-lysine at 5}
  Me3K5-Hist1h3a (H3c1): with N6,N6,N6-trimethyl-L-lysine at 5
  Me3K5-Hist1h3b (H3c2): with N6,N6,N6-trimethyl-L-lysine at 5
  Me3K5-H3f3a (H3-3a): with N6,N6,N6-trimethyl-L-lysine at 5
  Histone H2B = any of Homologues of HIST3H2BB, Hist1h2ba (H2bc1), Hist1h2bh (H2bc9), Homologues of HIST1H2BL, Hist2h2bb (H2bc18), Hist1h2bc (H2bc4), Hist2h2be (H2bc21)
  Homologues of HIST3H2BB = any of Hist3h2bb (H2bc26), Hist3h2ba (H2bc27)
  Homologues of HIST1H2BL = any of Hist1h2bf (H2bc7), Hist1h2bb (H2bc3), Hist1h2bk (H2bc12), Hist1h2bp (H2bc22)
  Histone H2A = any of Homologues of H2AFB1, Homologues of HIST1H2AB, Hist1h2ad (H2ac7), H2ac1, Hist2h2aa1, Hist2h2ac (H2ac20), H2afj (H2aj), H2az2, H2afx (H2ax)
  Homologues of H2AFB1 = any of H2ab1, H2ab3, H2ab2
  Homologues of HIST1H2AB = any of Hist1h2ab (H2ac4), Hist1h2ac (H2ac6), Hist1h2ae (H2ac8), Hist1h2ag (H2ac11), Hist1h2ai (H2ac13), Hist1h2an (H2ac22), Hist1h2ao (H2ac23), Hist1h2ap, Hist1h2af (H2ac10), H2ac12, Hist1h2ak (H2ac15)
  Phosphorylated Condensin II:Nucleosome = complex of Phosphorylated Condensin II, Nucleosome with H3K4me2/3:H4K20me1
  Phosphorylated Condensin II = complex of SMC2, NCAPH2, NCAPG2, phospho-Ncapd3 {O-phospho-L-threonine at 1415}, SMC4
  CCNB1:p-T161-CDK1 = complex of CCNB1, p-T161-CDK1 (Cdk1)
  p-T161-CDK1 (Cdk1): with O-phospho-L-threonine at 161
Evidence (PubMed): 21498573
Follows, from another pathway: Dephosphorylation of nuclear Cyclin B1:phospho-Cdc2 (Thr 14, Tyr15) complexes by Cdc25 phosphatases (in Cyclin A/B1/B2 associated events during G2/M transition)
Next: step 2

2. PLK1 binds phosphorylated condensin II complex
Inputs: p-T210-PLK1 (Plk1) + Phosphorylated Condensin II:Nucleosome
Outputs: p-T210-PLK1:Phosphorylated Condensin II:Nucleosome
Compartment: nucleoplasm
Where:
  p-T210-PLK1 (Plk1): with O-phospho-L-threonine at 210
  p-T210-PLK1:Phosphorylated Condensin II:Nucleosome = complex of Phosphorylated Condensin II, p-T210-PLK1 (Plk1), Nucleosome with H3K4me2/3:H4K20me1
Evidence (PubMed): 21498573
Follows, from another pathway: Cytosolic PLK1 translocates to the nucleus (in Regulation of PLK1 Activity at G2/M Transition)
Next: step 3

3. PLK1 hyperphosphorylates Condensin II complex
Inputs: ATP + p-T210-PLK1:Phosphorylated Condensin II:Nucleosome
Outputs: ADP + Hyperphosphorylated Condensin II:Nucleosome
Compartment: nucleoplasm
Enzyme or catalyst: p-T210-PLK1:Phosphorylated Condensin II:Nucleosome, protein serine/threonine kinase activity (active unit: p-T210-PLK1 (Plk1)) (EC 2.7.11.-)
Where:
  Hyperphosphorylated Condensin II:Nucleosome = complex of Hyperphosphorylated Condensin II, p-T210-PLK1 (Plk1), Nucleosome with H3K4me2/3:H4K20me1
  Hyperphosphorylated Condensin II = complex of phospho-Ncaph2, SMC2, phospho-Ncapg2, phospho-Ncapd3 {O-phospho-L-threonine at 1415, O-phospho-L-serine at 1419}, SMC4
  phospho-Ncaph2: with O-phospho-L-serine
  phospho-Ncapg2: with O-phospho-L-serine
Evidence (PubMed): 21498573

4. RB1 binds condensin II
Inputs: Condensin II + RB1
Outputs: Condensin II:RB1
Compartment: nucleoplasm
Where:
  Condensin II:RB1 = complex of Condensin II, RB1
Evidence (PubMed): 23498719, 20551165, 20551166, 18367646, 18211953

5. MCPH1 sequesters condensin II
Inputs: Condensin II + SET + MCPH1
Outputs: Condensin II:MCPH1:SET
Compartment: nucleoplasm
Where:
  Condensin II:MCPH1:SET = complex of Condensin II, SET, MCPH1
Evidence (PubMed): 18718915, 21911480, 21515671

Participating genes (48): Ccnb1, Cdk1, H2ab1, H2ab2, H2ab3, H2ac1, H2ac10, H2ac11, H2ac12, H2ac13, H2ac15, H2ac20, H2ac22, H2ac23, H2ac4, H2ac6, H2ac7, H2ac8, H2aj, H2ax, H2az2, H2bc1, H2bc12, H2bc18, H2bc21, H2bc22, H2bc26, H2bc27, H2bc3, H2bc4, H2bc7, H2bc9, H3-3a, H3c1, H3c2, H3f4, H4c1, Hist1h2ap, Hist2h2aa1, Mcph1, Ncapd3, Ncapg2, Ncaph2, Plk1, Rb1, Set, Smc2, Smc4